AGORA2 Clostridium senegalense JC122: Transport, extracellular
Organism: Clostridium senegalense JC122
131 reactions and 104 genes.

1. 1,2 diacylglycerol transport (extracellular to cytoplasm, n-C18:0)
   1,2-Diacyl-sn-glycerol (dioctadecanoyl, n-C18:0) [extracellular space] => 1,2-Diacyl-sn-glycerol (dioctadecanoyl, n-C18:0) [cytosol]

2. meso-2,6-Diaminoheptanedioate transport via proton symport, reversible
   meso-2,6-Diaminoheptanedioate [extracellular space] + H+ [extracellular space] <=> meso-2,6-Diaminoheptanedioate [cytosol] + H+ [cytosol]

3. Acetoacetate Transport via Proton Symport
   Acetoacetate [extracellular space] + H+ [extracellular space] <=> Acetoacetate [cytosol] + H+ [cytosol]
   Genes: CSGHG_RS06760
   MetaNetX MNXR95207

4. Acetaldehyde Reversible Transport
   Acetaldehyde [extracellular space] <=> Acetaldehyde [cytosol]
   MetaNetX MNXR95212

5. N-Acetyl-D-glucosamine transport via PEP:Pyr PTS, EC 2.7.1.69
   N-acetyl-D-glucosamine [extracellular space] + Phosphoenolpyruvate [cytosol] => N-acetyl-D-glucosamine 6-phosphate(2-) [cytosol] + Pyruvate [cytosol]
   Genes: (CSGHG_RS22050 or CSGHG_RS22055) and unknown gene and (CSGHG_RS03330 or CSGHG_RS13740) and unknown gene
   MetaNetX MNXR81468

6. acetate transporter
   Acetate [extracellular space] <=> Acetate [cytosol]

7. Adenosine Transport Cnt3
   Adenosine [extracellular space] + H+ [extracellular space] <=> Adenosine [cytosol] + H+ [cytosol]
   Genes: CSGHG_RS16500
   MetaNetX MNXR491

8. Adenosylcobalamin transport via ABC system
   Adenosylcobalamin [extracellular space] + ATP [cytosol] + H2O [cytosol] => Adenosylcobalamin [cytosol] + ADP [cytosol] + H+ [cytosol] + phosphate [cytosol]
   Genes: (CSGHG_RS13355 or CSGHG_RS12190 or CSGHG_RS18605) and (CSGHG_RS18615 or CSGHG_RS12200 or CSGHG_RS13345) and (CSGHG_RS12195 or CSGHG_RS13350 or CSGHG_RS18610)
   MetaNetX MNXR79875

9. L-alanyl-L-aspartate transport via ABC system
   L-alanyl-L-aspartate [extracellular space] + ATP [cytosol] + H2O [cytosol] => ADP [cytosol] + L-alanyl-L-aspartate [cytosol] + H+ [cytosol] + phosphate [cytosol]
   Genes: (CSGHG_RS04665 or CSGHG_RS10965) or (CSGHG_RS07865 or CSGHG_RS07470 or CSGHG_RS04675) or CSGHG_RS04670 or (CSGHG_RS08650 or CSGHG_RS04685 or CSGHG_RS07480 or CSGHG_RS04655 or CSGHG_RS04645 or CSGHG_RS04660 or CSGHG_RS08735)
   MetaNetX MNXR66728

10. L-alanyl-L-glutamine transport via ABC system
   L-alanyl-L-glutamine [extracellular space] + ATP [cytosol] + H2O [cytosol] => ADP [cytosol] + L-alanyl-L-glutamine [cytosol] + H+ [cytosol] + phosphate [cytosol]
   Genes: (CSGHG_RS04665 or CSGHG_RS10965) or (CSGHG_RS07865 or CSGHG_RS07470 or CSGHG_RS04675) or CSGHG_RS04670 or (CSGHG_RS07480 or CSGHG_RS04685 or CSGHG_RS04655 or CSGHG_RS08650 or CSGHG_RS04660 or CSGHG_RS08735 or CSGHG_RS04645)
   MetaNetX MNXR66733

11. L-alanyl-L-glutamate transport via ABC system
   L-alanyl-L-glutamate [extracellular space] + ATP [cytosol] + H2O [cytosol] => ADP [cytosol] + L-alanyl-L-glutamate [cytosol] + H+ [cytosol] + phosphate [cytosol]
   Genes: (CSGHG_RS10965 or CSGHG_RS04665) or (CSGHG_RS07865 or CSGHG_RS07470 or CSGHG_RS04675) or CSGHG_RS04670 or (CSGHG_RS04645 or CSGHG_RS04660 or CSGHG_RS08735 or CSGHG_RS08650 or CSGHG_RS04685 or CSGHG_RS07480 or CSGHG_RS04655)
   MetaNetX MNXR27782

12. L-alanylglycine transport via ABC system
   L-alanylglycine [extracellular space] + ATP [cytosol] + H2O [cytosol] => ADP [cytosol] + L-alanylglycine [cytosol] + H+ [cytosol] + phosphate [cytosol]
   Genes: (CSGHG_RS10965 or CSGHG_RS04665) or (CSGHG_RS07865 or CSGHG_RS07470 or CSGHG_RS04675) or CSGHG_RS04670 or (CSGHG_RS08735 or CSGHG_RS04660 or CSGHG_RS04645 or CSGHG_RS07480 or CSGHG_RS04655 or CSGHG_RS04685 or CSGHG_RS08650)
   MetaNetX MNXR66734

13. L-alanyl-L-histidine transport via ABC system
   L-alanyl-L-histidine [extracellular space] + ATP [cytosol] + H2O [cytosol] => ADP [cytosol] + L-alanyl-L-histidine [cytosol] + H+ [cytosol] + phosphate [cytosol]
   Genes: (CSGHG_RS04665 or CSGHG_RS10965) or (CSGHG_RS07470 or CSGHG_RS07865 or CSGHG_RS04675) or CSGHG_RS04670 or (CSGHG_RS08735 or CSGHG_RS04660 or CSGHG_RS04645 or CSGHG_RS07480 or CSGHG_RS04685 or CSGHG_RS04655 or CSGHG_RS08650)
   MetaNetX MNXR66735

14. L-alanyl-L-leucine transport via ABC system
   L-alanyl-L-leucine [extracellular space] + ATP [cytosol] + H2O [cytosol] => ADP [cytosol] + L-alanyl-L-leucine [cytosol] + H+ [cytosol] + phosphate [cytosol]
   Genes: (CSGHG_RS04665 or CSGHG_RS10965) or (CSGHG_RS07865 or CSGHG_RS07470 or CSGHG_RS04675) or CSGHG_RS04670 or (CSGHG_RS04645 or CSGHG_RS08735 or CSGHG_RS04660 or CSGHG_RS08650 or CSGHG_RS07480 or CSGHG_RS04685 or CSGHG_RS04655)
   MetaNetX MNXR66736

15. L-alanyl-L-threonine transport via ABC system
   L-alanyl-L-threonine [extracellular space] + ATP [cytosol] + H2O [cytosol] => ADP [cytosol] + L-alanyl-L-threonine [cytosol] + H+ [cytosol] + phosphate [cytosol]
   Genes: (CSGHG_RS04665 or CSGHG_RS10965) or (CSGHG_RS07470 or CSGHG_RS07865 or CSGHG_RS04675) or CSGHG_RS04670 or (CSGHG_RS04660 or CSGHG_RS08735 or CSGHG_RS04645 or CSGHG_RS07480 or CSGHG_RS04655 or CSGHG_RS04685 or CSGHG_RS08650)
   MetaNetX MNXR79909

16. L-alanine transport in via proton symport
   L-alanine [extracellular space] + H+ [extracellular space] => L-alanine [cytosol] + H+ [cytosol]
   Genes: CSGHG_RS05575

17. Alanine-Sodium symporter
   L-alanine [extracellular space] + Sodium [extracellular space] <=> L-alanine [cytosol] + Sodium [cytosol]
   Genes: CSGHG_RS05580
   MetaNetX MNXR637

18. arbutin transport via PEP:Pyr PTS
   Arbutin [extracellular space] + Phosphoenolpyruvate [cytosol] => Arbutin 6-phosphate [cytosol] + Pyruvate [cytosol]
   Genes: unknown gene and (CSGHG_RS22050 or CSGHG_RS22055) and unknown genes and (CSGHG_RS03330 or CSGHG_RS13740)
   MetaNetX MNXR27756

19. arsenobetaine transport in via proton symport
   Arsenobetaine [extracellular space] + H+ [extracellular space] <=> Arsenobetaine [cytosol] + H+ [cytosol]
   Genes: CSGHG_RS09740
   MetaNetX MNXR79899

20. Biotin transport via ABC system
   ATP [cytosol] + Biotin [extracellular space] + H2O [cytosol] => ADP [cytosol] + Biotin [cytosol] + H+ [cytosol] + phosphate [cytosol]
   Genes: CSGHG_RS14775
   MetaNetX MNXR27598

21. Butyrate Transport via Proton Symport, Reversible
   Butyrate [extracellular space] + H+ [extracellular space] <=> Butyrate [cytosol] + H+ [cytosol]
   Genes: CSGHG_RS06760
   MetaNetX MNXR96353

22. Benzamide transport via proton symport
   Benzamide [extracellular space] + H+ [extracellular space] <=> Benzamide [cytosol] + H+ [cytosol]

23. beta-glucuronidase reaction product export Benzoate
   benzoate [cytosol] => benzoate [extracellular space]

24. Calcium transport via proton antiport, irreversible
   calcium(2+) [extracellular space] + H+ [cytosol] => calcium(2+) [cytosol] + H+ [extracellular space]
   Genes: CSGHG_RS08975
   MetaNetX MNXR1036

25. Cob(1)alamin transport via ABC system, EC 3.6.3.33
   ATP [cytosol] + Cob(I)alamin [extracellular space] + H2O [cytosol] => ADP [cytosol] + Cob(I)alamin [cytosol] + H+ [cytosol] + phosphate [cytosol]
   Genes: (CSGHG_RS18610 or CSGHG_RS12195 or CSGHG_RS13350) and (CSGHG_RS18615 or CSGHG_RS12200 or CSGHG_RS13345) and unknown gene and (CSGHG_RS13355 or CSGHG_RS18605 or CSGHG_RS12190)
   MetaNetX MNXR81871

26. Cob(II)alamin transport via ABC system
   ATP [cytosol] + Cob(II)alamin [extracellular space] + H2O [cytosol] => ADP [cytosol] + Cob(II)alamin [cytosol] + H+ [cytosol] + phosphate [cytosol]
   Genes: (CSGHG_RS12195 or CSGHG_RS13350 or CSGHG_RS18610) and (CSGHG_RS13355 or CSGHG_RS18605 or CSGHG_RS12190) and (CSGHG_RS13345 or CSGHG_RS18615 or CSGHG_RS12200)
   MetaNetX MNXR79901

27. cadmium transport out via ABC system, EC 3.6.3.3, 3.6.3.46
   ATP [cytosol] + Cadmium [cytosol] + H2O [cytosol] => ADP [cytosol] + Cadmium [extracellular space] + H+ [cytosol] + phosphate [cytosol]
   Genes: CSGHG_RS13020 or CSGHG_RS16965 or CSGHG_RS16970
   MetaNetX MNXR19981

28. cadmium transport out via antiport, reversible
   Cadmium [cytosol] + H+ [extracellular space] + potassium [extracellular space] <=> Cadmium [extracellular space] + H+ [cytosol] + potassium [cytosol]
   Genes: CSGHG_RS14620
   MetaNetX MNXR79902

29. potassium transport via uniport reversible (facilitated diffusion)
   potassium [extracellular space] <=> potassium [cytosol]
   MetaNetX MNXR3189

30. potassium proton antiporter irreversible
   H+ [extracellular space] + potassium [cytosol] => H+ [cytosol] + potassium [extracellular space]
   Genes: CSGHG_RS04575 or CSGHG_RS04570

31. H+/K+ Gastric/Non-Gastric P-ATPase And ABC ATPase, EC 3.6.3.10, 3.6.3.12
   ATP [cytosol] + H2O [cytosol] + potassium [extracellular space] => ADP [cytosol] + H+ [extracellular space] + potassium [cytosol] + phosphate [cytosol]
   Genes: CSGHG_RS07115 or CSGHG_RS07120 or CSGHG_RS07110
   MetaNetX MNXR100657

32. Zinc transport out via antiport
   H+ [extracellular space] + potassium [extracellular space] + Zinc [cytosol] <=> H+ [cytosol] + potassium [cytosol] + Zinc [extracellular space]
   Genes: CSGHG_RS14620
   MetaNetX MNXR27629

33. zinc transport via ABC system, EC 3.6.3.5
   ATP [cytosol] + H2O [cytosol] + Zinc [extracellular space] => ADP [cytosol] + H+ [cytosol] + phosphate [cytosol] + Zinc [cytosol]
   Genes: CSGHG_RS08380 and CSGHG_RS08385 and CSGHG_RS08375
   MetaNetX MNXR5385

34. cellobiose transport via PEPPyr PTS
   cellobiose [extracellular space] + Phosphoenolpyruvate [cytosol] => 6-Phospho-beta-D-glucosyl-(1,4)-D-glucose [cytosol] + Pyruvate [cytosol]
   Genes: (CSGHG_RS13725 and CSGHG_RS13715) or CSGHG_RS13730
   MetaNetX MNXR66727

35. L-cysteinylglycine transport via ABC system
   ATP [cytosol] + L-cysteinylglycine [extracellular space] + H2O [cytosol] => ADP [cytosol] + L-cysteinylglycine [cytosol] + H+ [cytosol] + phosphate [cytosol]
   Genes: (CSGHG_RS10965 or CSGHG_RS04665) or (CSGHG_RS07470 or CSGHG_RS07865 or CSGHG_RS04675) or CSGHG_RS04670 or (CSGHG_RS04645 or CSGHG_RS08735 or CSGHG_RS04660 or CSGHG_RS08650 or CSGHG_RS07480 or CSGHG_RS04655 or CSGHG_RS04685)
   MetaNetX MNXR1130

36. CO2 Transporter via Diffusion
   CO2 [extracellular space] <=> CO2 [cytosol]
   MetaNetX MNXR96810

37. cobalt transport in/out via permease (no H+)
   Co2+ [cytosol] <=> Co2+ [extracellular space]
   Genes: CSGHG_RS08600
   MetaNetX MNXR82021

38. chromate transport out via proton antiport
   chromate [cytosol] + H+ [extracellular space] <=> chromate [extracellular space] + H+ [cytosol]
   Genes: CSGHG_RS04815 or CSGHG_RS04810
   MetaNetX MNXR79905

39. Cytidine Transport in via Proton Symport, Reversible
   Cytidine [extracellular space] + H+ [extracellular space] <=> Cytidine [cytosol] + H+ [cytosol]
   Genes: CSGHG_RS16500
   MetaNetX MNXR1379

40. deoxyadenosine transport in via proton symport reversible
   2-deoxyadenosine [extracellular space] + H+ [extracellular space] <=> 2-deoxyadenosine [cytosol] + H+ [cytosol]
   Genes: CSGHG_RS16500 and unknown gene
   MetaNetX MNXR1406

41. D-Alanine Transport via Proton Symport
   D-alanine [extracellular space] + H+ [extracellular space] <=> D-alanine [cytosol] + H+ [cytosol]
   Genes: CSGHG_RS05575
   MetaNetX MNXR97135

42. deoxycytidine transport in via proton symport reversible
   Deoxycytidine [extracellular space] + H+ [extracellular space] <=> Deoxycytidine [cytosol] + H+ [cytosol]
   Genes: CSGHG_RS16500
   MetaNetX MNXR1480

43. deoxyguanosine transport in via proton symport
   Deoxyguanosine [extracellular space] + H+ [extracellular space] => Deoxyguanosine [cytosol] + H+ [cytosol]
   Genes: CSGHG_RS16500
   MetaNetX MNXR1529

44. deoxyinosine transport in via proton symport
   Deoxyinosine [extracellular space] + H+ [extracellular space] => Deoxyinosine [cytosol] + H+ [cytosol]
   Genes: CSGHG_RS16500
   MetaNetX MNXR1603

45. deoxyuridine transport in via proton symport
   Deoxyuridine [extracellular space] + H+ [extracellular space] => Deoxyuridine [cytosol] + H+ [cytosol]
   Genes: CSGHG_RS16500
   MetaNetX MNXR1815

46. Ethanolamine transport in via proton symport
   Ethanolamine [extracellular space] + H+ [extracellular space] => Ethanolamine [cytosol] + H+ [cytosol]
   Genes: CSGHG_RS08210
   MetaNetX MNXR1925

47. ethanol reversible transport via proton symport
   Ethanol [extracellular space] + H+ [extracellular space] <=> Ethanol [cytosol] + H+ [cytosol]

48. iron (II) transport via ABC system
   ATP [cytosol] + Fe2+ [extracellular space] + H2O [cytosol] => ADP [cytosol] + Fe2+ [cytosol] + H+ [cytosol] + phosphate [cytosol]
   Genes: CSGHG_RS10465 or CSGHG_RS01305 or CSGHG_RS10460 or CSGHG_RS15390
   MetaNetX MNXR2211

49. iron (III) transport via ABC system, EC 3.6.3.30
   ATP [cytosol] + Fe3+ [extracellular space] + H2O [cytosol] => ADP [cytosol] + Fe3+ [cytosol] + H+ [cytosol] + phosphate [cytosol]
   MetaNetX MNXR2227

50. Ferrichrome transport via ABC module
   ATP [cytosol] + Ferrichrome [extracellular space] + H2O [cytosol] => ADP [cytosol] + Ferrichrome [cytosol] + H+ [cytosol] + phosphate [cytosol]
   Genes: unknown genes and CSGHG_RS14420
   MetaNetX MNXR2233

51. Folate Transport via Proton Symport
   Folate [extracellular space] + H+ [extracellular space] <=> Folate [cytosol] + H+ [cytosol]
   MetaNetX MNXR99612

52. formate transport in via proton symport
   Formate [extracellular space] + H+ [extracellular space] <=> Formate [cytosol] + H+ [cytosol]
   Genes: CSGHG_RS06940
   MetaNetX MNXR2278

53. D-fructose transport via PEP:Pyr PTS
   D-Fructose [extracellular space] + Phosphoenolpyruvate [cytosol] => D-Fructose 1-phosphate [cytosol] + Pyruvate [cytosol]
   Genes: (CSGHG_RS22050 or CSGHG_RS22055) and unknown genes and (CSGHG_RS03330 or CSGHG_RS13740)
   MetaNetX MNXR82881

54. Galactitol transport via PEP:Pyr PTS
   galactitol [extracellular space] + Phosphoenolpyruvate [cytosol] => Galactitol 1-phosphate [cytosol] + Pyruvate [cytosol]
   Genes: (CSGHG_RS22050 or CSGHG_RS22055) and unknown genes and (CSGHG_RS03330 or CSGHG_RS13740)
   MetaNetX MNXR2532

55. D-glucosamine transport via PEP:Pyr PTS
   D-Glucosamine [extracellular space] + Phosphoenolpyruvate [cytosol] => D-Glucosamine 6-phosphate [cytosol] + Pyruvate [cytosol]
   Genes: (CSGHG_RS22055 or CSGHG_RS22050) and (CSGHG_RS03330 or CSGHG_RS13740)
   MetaNetX MNXR2545

56. D-glucose transport via PEP:Pyr PTS
   D-glucose [extracellular space] + Phosphoenolpyruvate [cytosol] => D-Glucose 6-phosphate [cytosol] + Pyruvate [cytosol]
   Genes: (CSGHG_RS03330 or CSGHG_RS13740) and unknown genes and (CSGHG_RS22055 or CSGHG_RS22050)
   MetaNetX MNXR93928

57. L-glutamate transport via proton symport, reversible
   L-glutamate [extracellular space] + H+ [extracellular space] <=> L-glutamate [cytosol] + H+ [cytosol]
   Genes: CSGHG_RS12060 or CSGHG_RS13055 or CSGHG_RS09835
   MetaNetX MNXR31615

58. Glycyl-L-asparagine transport via ABC system
   ATP [cytosol] + Glycyl-L-asparagine [extracellular space] + H2O [cytosol] => ADP [cytosol] + Glycyl-L-asparagine [cytosol] + H+ [cytosol] + phosphate [cytosol]
   Genes: (CSGHG_RS04665 or CSGHG_RS10965) or (CSGHG_RS04675 or CSGHG_RS07470 or CSGHG_RS07865) or CSGHG_RS04670 or (CSGHG_RS04645 or CSGHG_RS04660 or CSGHG_RS08735 or CSGHG_RS08650 or CSGHG_RS04655 or CSGHG_RS07480 or CSGHG_RS04685)
   MetaNetX MNXR66738

59. Glycyl-L-aspartate transport via ABC system
   ATP [cytosol] + Glycyl-L-aspartate [extracellular space] + H2O [cytosol] => ADP [cytosol] + Glycyl-L-aspartate [cytosol] + H+ [cytosol] + phosphate [cytosol]
   Genes: (CSGHG_RS10965 or CSGHG_RS04665) or (CSGHG_RS07470 or CSGHG_RS07865 or CSGHG_RS04675) or CSGHG_RS04670 or (CSGHG_RS04645 or CSGHG_RS04660 or CSGHG_RS08735 or CSGHG_RS08650 or CSGHG_RS07480 or CSGHG_RS04685 or CSGHG_RS04655)
   MetaNetX MNXR66732

60. Glycine betaine transport via ABC system
   ATP [cytosol] + glycine betaine [extracellular space] + H2O [cytosol] => ADP [cytosol] + glycine betaine [cytosol] + H+ [cytosol] + phosphate [cytosol]
   Genes: CSGHG_RS05695
   MetaNetX MNXR2744

61. Glycine betaine transport via proton symport, reversible
   glycine betaine [extracellular space] + H+ [extracellular space] <=> glycine betaine [cytosol] + H+ [cytosol]
   Genes: CSGHG_RS09740
   MetaNetX MNXR2745

62. sn-Glycerol 3-phosphate transport via ABC system, EC 3.6.3.20
   ATP [cytosol] + Glycerol 3-phosphate [extracellular space] + H2O [cytosol] => ADP [cytosol] + Glycerol 3-phosphate [cytosol] + H+ [cytosol] + phosphate [cytosol]
   Genes: CSGHG_RS10715
   MetaNetX MNXR2750

63. Gly-Cys ABC transporter
   ATP [cytosol] + Gly-Cys [extracellular space] + H2O [cytosol] => ADP [cytosol] + Gly-Cys [cytosol] + H+ [cytosol] + phosphate [cytosol]
   Genes: (CSGHG_RS10965 or CSGHG_RS04665) or (CSGHG_RS04675 or CSGHG_RS07470 or CSGHG_RS07865) or CSGHG_RS04670 or (CSGHG_RS08735 or CSGHG_RS04660 or CSGHG_RS04645 or CSGHG_RS07480 or CSGHG_RS04655 or CSGHG_RS04685 or CSGHG_RS08650)
   MetaNetX MNXR29608

64. Glycyl-L-glutamine transport via ABC system
   ATP [cytosol] + Glycyl-L-glutamine [extracellular space] + H2O [cytosol] => ADP [cytosol] + Glycyl-L-glutamine [cytosol] + H+ [cytosol] + phosphate [cytosol]
   Genes: (CSGHG_RS10965 or CSGHG_RS04665) or (CSGHG_RS04675 or CSGHG_RS07865 or CSGHG_RS07470) or CSGHG_RS04670 or (CSGHG_RS08735 or CSGHG_RS04660 or CSGHG_RS04645 or CSGHG_RS07480 or CSGHG_RS04655 or CSGHG_RS04685 or CSGHG_RS08650)
   MetaNetX MNXR66739

65. Glycyl-L-glutamate transport via ABC system
   ATP [cytosol] + Glycyl-L-glutamate [extracellular space] + H2O [cytosol] => ADP [cytosol] + Glycyl-L-glutamate [cytosol] + H+ [cytosol] + phosphate [cytosol]
   Genes: (CSGHG_RS04665 or CSGHG_RS10965) or (CSGHG_RS07865 or CSGHG_RS07470 or CSGHG_RS04675) or CSGHG_RS04670 or (CSGHG_RS04660 or CSGHG_RS08735 or CSGHG_RS04645 or CSGHG_RS07480 or CSGHG_RS04685 or CSGHG_RS04655 or CSGHG_RS08650)
   MetaNetX MNXR66729

66. Transport of Glycylleucine by the Apical Pept1 Amino Acid Transporters
   Glycylleucine [extracellular space] + H+ [extracellular space] => Glycylleucine [cytosol] + H+ [cytosol]
   Genes: (CSGHG_RS04665 or CSGHG_RS10965) or (CSGHG_RS07865 or CSGHG_RS07470 or CSGHG_RS04675) or CSGHG_RS04670 or (CSGHG_RS08735 or CSGHG_RS04660 or CSGHG_RS04645 or CSGHG_RS07480 or CSGHG_RS04685 or CSGHG_RS04655 or CSGHG_RS08650)
   MetaNetX MNXR100350

67. Glycyl-L-methionine transport via ABC system
   ATP [cytosol] + Glycyl-L-methionine [extracellular space] + H2O [cytosol] => ADP [cytosol] + Glycyl-L-methionine [cytosol] + H+ [cytosol] + phosphate [cytosol]
   Genes: (CSGHG_RS04665 or CSGHG_RS10965) or (CSGHG_RS04675 or CSGHG_RS07865 or CSGHG_RS07470) or CSGHG_RS04670 or (CSGHG_RS04645 or CSGHG_RS08735 or CSGHG_RS04660 or CSGHG_RS08650 or CSGHG_RS07480 or CSGHG_RS04685 or CSGHG_RS04655)
   MetaNetX MNXR66730

68. Glycyl-L-phenylalanine transport via ABC system
   ATP [cytosol] + Glycylphenylalanine [extracellular space] + H2O [cytosol] => ADP [cytosol] + Glycylphenylalanine [cytosol] + H+ [cytosol] + phosphate [cytosol]
   Genes: (CSGHG_RS10965 or CSGHG_RS04665) or (CSGHG_RS04675 or CSGHG_RS07865 or CSGHG_RS07470) or CSGHG_RS04670 or (CSGHG_RS07480 or CSGHG_RS04655 or CSGHG_RS04685 or CSGHG_RS08650 or CSGHG_RS08735 or CSGHG_RS04660 or CSGHG_RS04645)
   MetaNetX MNXR29610

69. Glycyl-L-proline transport via ABC system
   ATP [cytosol] + Glycylproline [extracellular space] + H2O [cytosol] => ADP [cytosol] + Glycylproline [cytosol] + H+ [cytosol] + phosphate [cytosol]
   Genes: (CSGHG_RS04665 or CSGHG_RS10965) or (CSGHG_RS07865 or CSGHG_RS07470 or CSGHG_RS04675) or CSGHG_RS04670 or (CSGHG_RS08650 or CSGHG_RS04655 or CSGHG_RS07480 or CSGHG_RS04685 or CSGHG_RS04645 or CSGHG_RS04660 or CSGHG_RS08735)
   MetaNetX MNXR27780

70. Glycyl-L-tyrosine transport via ABC system
   ATP [cytosol] + Glycyl-L-tyrosine [extracellular space] + H2O [cytosol] => ADP [cytosol] + Glycyl-L-tyrosine [cytosol] + H+ [cytosol] + phosphate [cytosol]
   Genes: (CSGHG_RS10965 or CSGHG_RS04665) or (CSGHG_RS07865 or CSGHG_RS07470 or CSGHG_RS04675) or CSGHG_RS04670 or (CSGHG_RS04660 or CSGHG_RS08735 or CSGHG_RS04645 or CSGHG_RS04685 or CSGHG_RS07480 or CSGHG_RS04655 or CSGHG_RS08650)
   MetaNetX MNXR29611

71. glycine reversible transport via sodium symport
   Glycine [extracellular space] + Sodium [extracellular space] <=> Glycine [cytosol] + Sodium [cytosol]
   Genes: CSGHG_RS00535 or CSGHG_RS18730
   MetaNetX MNXR2779

72. H2O Transport via Diffusion
   H2O [extracellular space] <=> H2O [cytosol]
   MetaNetX MNXR98641

73. Heme transport via ABC system, EC 3.6.3.41
   ATP [cytosol] + H2O [cytosol] + Protoheme [extracellular space] => ADP [cytosol] + H+ [cytosol] + Protoheme [cytosol] + phosphate [cytosol]
   MetaNetX MNXR76153

74. Mercury (Hg+2) ABC transporter
   ATP [cytosol] + H2O [cytosol] + Hg2+ [cytosol] => ADP [cytosol] + H+ [cytosol] + Hg2+ [extracellular space] + phosphate [cytosol]
   Genes: CSGHG_RS16965 or CSGHG_RS16970 or CSGHG_RS13020
   MetaNetX MNXR2956

75. L-histidine reversible transport via proton symport
   H+ [extracellular space] + L-histidine [extracellular space] <=> H+ [cytosol] + L-histidine [cytosol]
   MetaNetX MNXR2972

76. Hypoxanthine transport irreversible
   Hypoxanthine [extracellular space] => Hypoxanthine [cytosol]
   Genes: CSGHG_RS14845 or CSGHG_RS11990

77. L-isoleucine reversible transport via proton symport
   H+ [extracellular space] + L-isoleucine [extracellular space] <=> H+ [cytosol] + L-isoleucine [cytosol]
   Genes: CSGHG_RS13760 or CSGHG_RS09825 or CSGHG_RS05755 or CSGHG_RS13765
   MetaNetX MNXR3095

78. Inosine Transport in via Proton Symport, Reversible
   H+ [extracellular space] + Inosine [extracellular space] <=> H+ [cytosol] + Inosine [cytosol]
   Genes: CSGHG_RS16500
   MetaNetX MNXR100850

79. L-leucine reversible transport via proton symport
   H+ [extracellular space] + L-leucine [extracellular space] <=> H+ [cytosol] + L-leucine [cytosol]
   Genes: CSGHG_RS13765 or CSGHG_RS13760 or CSGHG_RS09825 or CSGHG_RS05755
   MetaNetX MNXR3223

80. L-lysine reversible transport via proton symport
   H+ [extracellular space] + L-lysine [extracellular space] <=> H+ [cytosol] + L-lysine [cytosol]
   Genes: CSGHG_RS17745
   MetaNetX MNXR3355

81. maltose transport via PEP:Pyr PTS
   Maltose [extracellular space] + Phosphoenolpyruvate [cytosol] => Maltose 6-phosphate [cytosol] + Pyruvate [cytosol]
   Genes: (CSGHG_RS03330 or CSGHG_RS13740) and unknown genes and (CSGHG_RS22050 or CSGHG_RS22055)
   MetaNetX MNXR3404

82. D-mannose transport via PEP:Pyr PTS
   D-Mannose [extracellular space] + Phosphoenolpyruvate [cytosol] => D-Mannose 6-phosphate [cytosol] + Pyruvate [cytosol]
   Genes: unknown gene and (CSGHG_RS13740 or CSGHG_RS03330) and unknown genes and (CSGHG_RS22055 or CSGHG_RS22050)
   MetaNetX MNXR3429

83. L-methionyl-L-alanine transport via ABC system
   ATP [cytosol] + H2O [cytosol] + L-methionyl-L-alanine [extracellular space] => ADP [cytosol] + H+ [cytosol] + L-methionyl-L-alanine [cytosol] + phosphate [cytosol]
   Genes: (CSGHG_RS10965 or CSGHG_RS04665) or (CSGHG_RS07470 or CSGHG_RS07865 or CSGHG_RS04675) or CSGHG_RS04670 or (CSGHG_RS07480 or CSGHG_RS04685 or CSGHG_RS04655 or CSGHG_RS08650 or CSGHG_RS08735 or CSGHG_RS04660 or CSGHG_RS04645)
   MetaNetX MNXR79907

84. D-methionine transport via ABC system
   ATP [cytosol] + H2O [cytosol] + D-Methionine [extracellular space] => ADP [cytosol] + H+ [cytosol] + D-Methionine [cytosol] + phosphate [cytosol]
   Genes: unknown gene and CSGHG_RS02900 and CSGHG_RS02905
   MetaNetX MNXR3489

85. L-methionine S-oxide transport via ABC system
   ATP [cytosol] + H2O [cytosol] + L-Methionine Sulfoxide [extracellular space] => ADP [cytosol] + H+ [cytosol] + L-Methionine Sulfoxide [cytosol] + phosphate [cytosol]
   Genes: unknown gene and CSGHG_RS02905 and CSGHG_RS02900
   MetaNetX MNXR3496

86. L-methionine R-oxide transport via ABC system
   ATP [cytosol] + H2O [cytosol] + L-methionine-R-sulfoxide [extracellular space] => ADP [cytosol] + H+ [cytosol] + L-methionine-R-sulfoxide [cytosol] + phosphate [cytosol]
   Genes: unknown gene and CSGHG_RS02905 and CSGHG_RS02900
   MetaNetX MNXR27805

87. L-methionine transport via ABC system
   ATP [cytosol] + H2O [cytosol] + L-methionine [extracellular space] => ADP [cytosol] + H+ [cytosol] + L-methionine [cytosol] + phosphate [cytosol]
   Genes: CSGHG_RS02905 and CSGHG_RS02900 and unknown gene
   MetaNetX MNXR3503

88. Menaquinone secretion (menaquinone 7)
   Menaquinone 7 [extracellular space] => Menaquinone 7 [cytosol]
   MetaNetX MNXR80882

89. mannitol transport via PEP:Pyr PTS
   D-Mannitol [extracellular space] + Phosphoenolpyruvate [cytosol] => D-Mannitol 1-phosphate [cytosol] + Pyruvate [cytosol]
   Genes: unknown genes and (CSGHG_RS22055 or CSGHG_RS22050) and unknown gene and (CSGHG_RS03330 or CSGHG_RS13740)
   MetaNetX MNXR38088

90. manganese transport in via proton symport
   H+ [extracellular space] + Mn2+ [extracellular space] => H+ [cytosol] + Mn2+ [cytosol]
   MetaNetX MNXR69476

91. Nicotinic acid transport by proton symport reversible
   H+ [cytosol] + Nicotinate [cytosol] <=> H+ [extracellular space] + Nicotinate [extracellular space]

92. sodium transport out via proton antiport
   H+ [extracellular space] + Sodium [cytosol] => H+ [cytosol] + Sodium [extracellular space]
   Genes: (CSGHG_RS09480 or CSGHG_RS13170 or CSGHG_RS13175) and unknown gene

93. Transport of Ammonium ion, EC 3.2.1.18
   Ammonium [extracellular space] <=> Ammonium [cytosol]
   MetaNetX MNXR82602

94. O2 transport in via diffusion
   O2 [extracellular space] => O2 [cytosol]

95. Lead (Pb+2) ABC transporter
   ATP [cytosol] + H2O [cytosol] + Lead [cytosol] => ADP [cytosol] + H+ [cytosol] + Lead [extracellular space] + phosphate [cytosol]
   Genes: CSGHG_RS13020 or CSGHG_RS16965 or CSGHG_RS16970
   MetaNetX MNXR94339

96. L-phenylalanine reversible transport via proton symport
   H+ [extracellular space] + L-phenylalanine [extracellular space] <=> H+ [cytosol] + L-phenylalanine [cytosol]
   MetaNetX MNXR29122

97. phosphate transport via ABC system, EC 3.6.3.27
   ATP [cytosol] + H2O [cytosol] + phosphate [extracellular space] => ADP [cytosol] + H+ [cytosol] + 2 phosphate [cytosol]
   Genes: CSGHG_RS07845 and CSGHG_RS07855 and CSGHG_RS07850 and (CSGHG_RS07840 or CSGHG_RS18930)
   MetaNetX MNXR4293

98. PIt6b irreversible
   H+ [extracellular space] + phosphate [extracellular space] => H+ [cytosol] + phosphate [cytosol]
   Genes: CSGHG_RS11720

99. PIt7ir
   3 Sodium [extracellular space] + phosphate [extracellular space] => 3 Sodium [cytosol] + phosphate [cytosol]
   Genes: CSGHG_RS16850 or CSGHG_RS11285

100. Pantothenate sodium symporter
   Sodium [extracellular space] + (R)-Pantothenate [extracellular space] => Sodium [cytosol] + (R)-Pantothenate [cytosol]
   MetaNetX MNXR103054

101. Diphosphate export via proton symport
   H+ [cytosol] + Diphosphate [cytosol] => H+ [extracellular space] + Diphosphate [extracellular space]
   Genes: CSGHG_RS11720
   MetaNetX MNXR29077

102. L-proline transport via ABC system
   ATP [cytosol] + H2O [cytosol] + L-proline [extracellular space] => ADP [cytosol] + H+ [cytosol] + phosphate [cytosol] + L-proline [cytosol]
   Genes: CSGHG_RS05695
   MetaNetX MNXR4453

103. putrescine/ornithine antiporter
   Ornithine [cytosol] + Putrescine [extracellular space] <=> Ornithine [extracellular space] + Putrescine [cytosol]
   Genes: CSGHG_RS05995
   MetaNetX MNXR32286

104. Y+Lat2 Utilized Transport
   L-arginine [extracellular space] + Ornithine [cytosol] <=> L-arginine [cytosol] + Ornithine [extracellular space]
   Genes: CSGHG_RS20850 or CSGHG_RS07945 or CSGHG_RS13545 or CSGHG_RS16835 or CSGHG_RS15880
   MetaNetX MNXR30738

105. Putrescine-ABC transport, EC 3.6.3.31
   ATP [cytosol] + H2O [cytosol] + Putrescine [extracellular space] => ADP [cytosol] + H+ [cytosol] + phosphate [cytosol] + Putrescine [cytosol]
   Genes: CSGHG_RS07170 and unknown genes and (CSGHG_RS10700 or CSGHG_RS07180) and CSGHG_RS07175
   MetaNetX MNXR29076

106. putrescine transport in via proton symport
   H+ [extracellular space] + Putrescine [extracellular space] => H+ [cytosol] + Putrescine [cytosol]
   Genes: CSGHG_RS05995
   MetaNetX MNXR4520

107. riboflavin transport in via proton symport reversible
   H+ [extracellular space] + Riboflavin [extracellular space] <=> H+ [cytosol] + Riboflavin [cytosol]
   Genes: CSGHG_RS07240
   MetaNetX MNXR4624

108. salicin transport via PEP:Pyr PTS
   Phosphoenolpyruvate [cytosol] + Salicin [extracellular space] => Pyruvate [cytosol] + Salicin 6-phosphate [cytosol]
   Genes: unknown gene and (CSGHG_RS22050 or CSGHG_RS22055) and (CSGHG_RS03330 or CSGHG_RS13740) and unknown genes
   MetaNetX MNXR55898

109. D sorbitol transport via PEPPyr PTS
   Phosphoenolpyruvate [cytosol] + D-glucitol [extracellular space] => Pyruvate [cytosol] + D-Sorbitol 6-phosphate [cytosol]
   Genes: unknown gene and (CSGHG_RS13740 or CSGHG_RS03330) and unknown gene and (CSGHG_RS22055 or CSGHG_RS22050) and unknown gene
   MetaNetX MNXR4785

110. L-serine reversible transport via proton symport
   H+ [extracellular space] + L-serine [extracellular space] <=> H+ [cytosol] + L-serine [cytosol]
   MetaNetX MNXR104352

111. sulfate transport in via proton symport
   H+ [extracellular space] + sulfate [extracellular space] <=> H+ [cytosol] + sulfate [cytosol]
   Genes: CSGHG_RS17600
   MetaNetX MNXR4870

112. spermidine transport via ABC system, EC 3.6.3.31
   ATP [cytosol] + H2O [cytosol] + Spermidine [extracellular space] => ADP [cytosol] + H+ [cytosol] + phosphate [cytosol] + Spermidine [cytosol]
   Genes: unknown genes and CSGHG_RS07170 and CSGHG_RS07175 and (CSGHG_RS10700 or CSGHG_RS07180) and unknown genes
   MetaNetX MNXR29075

113. succinate transport via proton symport
   H+ [extracellular space] + Succinate [extracellular space] <=> H+ [cytosol] + Succinate [cytosol]
   MetaNetX MNXR4949

114. sucrose transport via PEP:Pyr PTS, EC 2.7.1.69
   Phosphoenolpyruvate [cytosol] + Sucrose [extracellular space] => Pyruvate [cytosol] + Sucrose 6-phosphate [cytosol]
   Genes: unknown gene and (CSGHG_RS22055 or CSGHG_RS22050) and (CSGHG_RS13740 or CSGHG_RS03330) and unknown gene
   MetaNetX MNXR4963

115. Thymidine Transport in via Proton Symport Reversible
   H+ [extracellular space] + Thymidine [extracellular space] <=> H+ [cytosol] + Thymidine [cytosol]
   Genes: CSGHG_RS16500
   MetaNetX MNXR5042

116. thiamine transport via ABC system
   ATP [cytosol] + H2O [cytosol] + Thiamin [extracellular space] => ADP [cytosol] + H+ [cytosol] + phosphate [cytosol] + Thiamin [cytosol]
   MetaNetX MNXR5051

117. trehalose transport via PEP:Pyr PTS, EC 2.7.1.69
   Phosphoenolpyruvate [cytosol] + Trehalose [extracellular space] => Pyruvate [cytosol] + alpha,alpha-Trehalose 6-phosphate [cytosol]
   Genes: (CSGHG_RS03330 or CSGHG_RS13740) and unknown genes and (CSGHG_RS22050 or CSGHG_RS22055)
   MetaNetX MNXR5126

118. L-tryptophan reversible transport via proton symport
   H+ [extracellular space] + L-tryptophan [extracellular space] <=> H+ [cytosol] + L-tryptophan [cytosol]
   Genes: CSGHG_RS12425
   MetaNetX MNXR5145

119. L-tyrosine reversible transport via proton symport
   H+ [extracellular space] + L-tyrosine [extracellular space] <=> H+ [cytosol] + L-tyrosine [cytosol]
   MetaNetX MNXR5180

120. uracil transport in via proton symport
   H+ [extracellular space] + uracil [extracellular space] => H+ [cytosol] + uracil [cytosol]
   Genes: CSGHG_RS13555

121. Uridine Transport in via Proton Symport Reversible
   H+ [extracellular space] + Uridine [extracellular space] <=> H+ [cytosol] + Uridine [cytosol]
   Genes: CSGHG_RS16500
   MetaNetX MNXR5310

122. L-valine reversible transport via proton symport
   H+ [extracellular space] + L-valine [extracellular space] <=> H+ [cytosol] + L-valine [cytosol]
   Genes: CSGHG_RS05755 or CSGHG_RS13760 or CSGHG_RS09825 or CSGHG_RS13765
   MetaNetX MNXR5323

123. Major Facilitator (Mfs) Tcdb:2.A.18.6.3
   L-glutamate [extracellular space] + Sodium [extracellular space] => L-glutamate [cytosol] + Sodium [cytosol]
   Genes: (CSGHG_RS07810 or CSGHG_RS09835 or CSGHG_RS14600 or CSGHG_RS13055 or CSGHG_RS12060) or CSGHG_RS10115

124. Major Facilitator(MFS) TCDB:2.A.1.14.6
   Chloride [extracellular space] <=> Chloride [cytosol]
   Genes: CSGHG_RS16350
   MetaNetX MNXR1218

125. Copper transport via ABC system, EC 3.6.3.4
   ATP [cytosol] + Cu2+ [extracellular space] + H2O [cytosol] => ADP [cytosol] + Cu2+ [cytosol] + H+ [cytosol] + phosphate [cytosol]
   Genes: CSGHG_RS13020 or CSGHG_RS16965 or CSGHG_RS16970
   MetaNetX MNXR19990

126. Copper export via ATPase, EC 3.6.3, 3.6.3.4
   ATP [cytosol] + Cu2+ [cytosol] + H2O [cytosol] => ADP [cytosol] + Cu2+ [extracellular space] + H+ [cytosol] + phosphate [cytosol]
   Genes: CSGHG_RS13020 or CSGHG_RS16970 or CSGHG_RS16965
   MetaNetX MNXR19990

127. malate-H+/na1[c]-lactate antiporter
   2 H+ [extracellular space] + L-lactate [cytosol] + L-malate [extracellular space] + Sodium [cytosol] <=> 2 H+ [cytosol] + L-lactate [extracellular space] + L-malate [cytosol] + Sodium [extracellular space]
   Genes: CSGHG_RS18135
   MetaNetX MNXR27803

128. Na+ lactate / malate H+ antiporter
   H+ [cytosol] + D-lactate [extracellular space] + L-malate [cytosol] + Sodium [extracellular space] <=> H+ [extracellular space] + D-lactate [cytosol] + L-malate [extracellular space] + Sodium [cytosol]
   Genes: CSGHG_RS18135
   MetaNetX MNXR27595

129. na1[c]/malate symporter
   L-malate [extracellular space] + Sodium [extracellular space] <=> L-malate [cytosol] + Sodium [cytosol]
   Genes: CSGHG_RS18135
   MetaNetX MNXR27594

130. magnesium transport via ABC system, EC 3.6.3.2
   ATP [cytosol] + H2O [cytosol] + magnesium [extracellular space] => ADP [cytosol] + H+ [cytosol] + magnesium [cytosol] + phosphate [cytosol]
   MetaNetX MNXR3513

131. magnesium transport in/out via permease (no H+)
   magnesium [cytosol] <=> magnesium [extracellular space]
   Genes: CSGHG_RS08600
   MetaNetX MNXR3516

Genes: CSGHG_RS06760, CSGHG_RS22050, CSGHG_RS22055, CSGHG_RS03330, CSGHG_RS13740, CSGHG_RS16500, CSGHG_RS13355, CSGHG_RS12190, CSGHG_RS18605, CSGHG_RS18615, CSGHG_RS12200, CSGHG_RS13345, CSGHG_RS12195, CSGHG_RS13350, CSGHG_RS18610, CSGHG_RS04665, CSGHG_RS10965, CSGHG_RS07865, CSGHG_RS07470, CSGHG_RS04675, CSGHG_RS04670, CSGHG_RS08650, CSGHG_RS04685, CSGHG_RS07480, CSGHG_RS04655, CSGHG_RS04645, CSGHG_RS04660, CSGHG_RS08735, CSGHG_RS05575, CSGHG_RS05580, CSGHG_RS09740, CSGHG_RS14775, CSGHG_RS08975, CSGHG_RS13020, CSGHG_RS16965, CSGHG_RS16970, CSGHG_RS14620, CSGHG_RS13725, CSGHG_RS13715, CSGHG_RS13730, CSGHG_RS08600, CSGHG_RS04815, CSGHG_RS04810, CSGHG_RS08210, CSGHG_RS10465, CSGHG_RS01305, CSGHG_RS10460, CSGHG_RS15390, CSGHG_RS14420, CSGHG_RS06940, CSGHG_RS12060, CSGHG_RS13055, CSGHG_RS09835, CSGHG_RS05695, CSGHG_RS10715, CSGHG_RS00535, CSGHG_RS18730, CSGHG_RS07115, CSGHG_RS07120, CSGHG_RS07110, CSGHG_RS14845, CSGHG_RS11990, CSGHG_RS13760, CSGHG_RS09825, CSGHG_RS05755, CSGHG_RS13765, CSGHG_RS04575, CSGHG_RS04570, CSGHG_RS17745, CSGHG_RS18135, CSGHG_RS02900, CSGHG_RS02905, CSGHG_RS09480, CSGHG_RS13170, CSGHG_RS13175, CSGHG_RS07845, CSGHG_RS07855, CSGHG_RS07850, CSGHG_RS07840, CSGHG_RS18930, CSGHG_RS11720, CSGHG_RS16850, CSGHG_RS11285, CSGHG_RS05995, CSGHG_RS07170, CSGHG_RS10700, CSGHG_RS07180, CSGHG_RS07175, CSGHG_RS07240, CSGHG_RS17600, CSGHG_RS12425, CSGHG_RS13555, CSGHG_RS08380, CSGHG_RS08385, CSGHG_RS08375, CSGHG_RS07810, CSGHG_RS14600, CSGHG_RS10115, CSGHG_RS20850, CSGHG_RS07945, CSGHG_RS13545, CSGHG_RS16835, CSGHG_RS15880, CSGHG_RS16350